Organism: Oryza sativa Japonica Group. Proteins placed by automatic annotation (unreviewed entries).

Sub-pathway: L-threonine from L-aspartate
Step 1 of 5: aspartate kinase (EC 2.7.2.4). Genes: Os03g0850400 (Q0DLR8), Os01g0927900 (Q5JK18), Os07g0300900 (Q6YS32)
  L-aspartate + ATP = 4-phospho-L-aspartate + ADP [RHEA:23776]
Step 1 of 5: aspartate kinase (EC 2.7.2.4); homoserine dehydrogenase (EC 1.1.1.3). Genes: Os08g0342400 (Q0J6A9), Os09g0294000 (Q69LG7)
  L-aspartate + ATP = 4-phospho-L-aspartate + ADP [RHEA:23776]
  L-homoserine + NAD(+) = L-aspartate 4-semialdehyde + NADH + H(+) [RHEA:15757]
  L-homoserine + NADP(+) = L-aspartate 4-semialdehyde + NADPH + H(+) [RHEA:15761]
Step 1 of 5: aspartate kinase (EC 2.7.2.4); homoserine dehydrogenase (EC 1.1.1.3). Genes: Os09g0294000 (A0A0P0XL45)
  L-aspartate + ATP = 4-phospho-L-aspartate + ADP [RHEA:23776]
  L-homoserine + NADP(+) = L-aspartate 4-semialdehyde + NADPH + H(+) [RHEA:15761]
Step 2 of 5: aspartate-semialdehyde dehydrogenase (EC 1.2.1.11). Genes: Os03g0760700 (Q93Y73)
  L-aspartate 4-semialdehyde + phosphate + NADP(+) = 4-phospho-L-aspartate + NADPH + H(+) [RHEA:24284]
Step 3 of 5: homoserine dehydrogenase (EC 1.1.1.3). Genes: Os12g0125400 (Q2QYB7), Os11g0128800 (Q2RB23)
  L-homoserine + NADP(+) = L-aspartate 4-semialdehyde + NADPH + H(+) [RHEA:15761]
Step 4 of 5: homoserine kinase (EC 2.7.1.39). Genes: Os02g0831800 (Q6K969)
  L-homoserine + ATP = O-phospho-L-homoserine + ADP + H(+) [RHEA:13985]
Step 5 of 5: threonine synthase (EC 4.2.3.1). Genes: Os05g0549700 (Q6L4H5), Os01g0693800 (Q8LJJ2)
  O-phospho-L-homoserine + H2O = L-threonine + phosphate [RHEA:10840]

Not placed at a step:
Other members. Genes: B7E531, B7E733, B7EEU4, B7EJE9, B7ELQ8, B7ELT7

Pathway: L-threonine biosynthesis (amino-acid biosynthesis) in Oryza sativa Japonica Group.
